# RNA processing > pre-mRNA splicing > spliceosome-associated non-snRNP MOS4-associated complex (MAC) > recruitment to spliceosome

Organism: Zostera marina
Source: MapMan bin assignment (PLAZA 5.0)

RNA processing > pre-mRNA splicing > spliceosome-associated non-snRNP MOS4-associated complex (MAC) > recruitment to spliceosome > arginine methyltransferase (PRMT5/CAU1) (1):
- Zosma03g06830

Identifier: 16.2.5.3
Parent bin: RNA processing > pre-mRNA splicing > spliceosome-associated non-snRNP MOS4-associated complex (MAC)
Child terms with annotated genes: RNA processing > pre-mRNA splicing > spliceosome-associated non-snRNP MOS4-associated complex (MAC) > recruitment to spliceosome > arginine methyltransferase (PRMT5/CAU1) (1)
